Gut microbiome atlas model msp_1178: Glycerophospholipid metabolism
Organism: unclassified Muribaculaceae (metagenomic species pangenome msp_1178)
11 reactions.
The model file names no subsystems; reactions are grouped by the subsystem or pathway that their identifiers have in BiGG, VMH, KEGG or MetaCyc, so a group may be only a fragment of its pathway.

1. sn-Glycerol-3-phosphate:NAD+ 2-oxidoreductase (rxn00611), EC 1.1.1.8, 1.1.1.94, 1.1.1.261
   NADH + H+ + Glycerone-phosphate → NAD + Glycerol-3-phosphate  (cytosol)

2. CDPdiacylglycerol:sn-glycerol-3-phosphate 3-phosphatidyltransferase (rxn06045), EC 2.7.8.5
   Glycerol-3-phosphate + CDP-diacylglycerol → CMP + Phosphatidylglycerophosphate  (cytosol)

3. Phosphatidylglycerophosphate phosphohydrolase (rxn06080), EC 3.1.3.27
   H2O + Phosphatidylglycerophosphate → Phosphate + H+ + Phosphatidylglycerol  (cytosol)

4. Phosphatidylglycerol cholinephosphohydrolase (rxn06079), EC 3.1.4.3
   H2O + Phosphatidylglycerol → Glycerol-3-phosphate + 1,2-Diacyl-sn-glycerol  (cytosol)

5. cardiolipin synthase (rxn07267), EC 2.7.8.-
   2 Phosphatidylglycerol ⇌ Glycerol + Cardiolipin  (cytosol)

6. Phosphatidylcholine cholinephosphohydrolase (rxn05964), EC 3.1.4.3
   H2O + Lecithin → Phosphocholine + 1,2-Diacyl-sn-glycerol  (cytosol)

7. CTP:phosphatidate cytidyltransferase (rxn06043), EC 2.7.7.41
   CTP + 1,2-diacyl-sn-glycerol 3-phosphate ⇌ PPi + CDP-diacylglycerol  (cytosol)

8. Phsophatidyl-L-serine carboxy-lyase (rxn06090), EC 4.1.1.65
   H+ + ps_BS → CO2 + Phosphatidylethanolamine  (cytosol)

9. Phosphatidylethanolamine cholinephosphohydrolase (rxn06087), EC 3.1.4.3
   H2O + H+ + Phosphatidylethanolamine → Phosphoethanolamine + 1,2-Diacyl-sn-glycerol  (cytosol)

10. Phosphatidylethanolamine 1-acylhydrolase (rxn06089), EC 3.1.1.32
   H2O + Phosphatidylethanolamine → Carboxylic acid + H+ + L-1-Lysophosphatidylethanolamine  (cytosol)

11. rxn06233, EC 1.1.1.101
   NADPH + H+ + Acylglycerone phosphate → NADP + 1-Acyl-sn-glycerol 3-phosphate  (cytosol)